# RNA processing > organelle machinery > pre-RNA splicing > plastidial RNA splicing > group-II intron splicing RNA helicase (ISE2)

Organism: Physcomitrium patens
Source: MapMan bin assignment (MapMan store resource 542)

Genes assigned to this bin (3):
- pp3c4_20390v3.1
- pp3c13_6210v3.1
- pp3c17_9310v3.1

Identifier: 16.6.1.1.14
Parent bin: RNA processing > organelle machinery > pre-RNA splicing > plastidial RNA splicing
